VASP
Organism: Homo sapiens
Modification: phosphorylation
Evidence: text mining, prediction, high-throughput screens or automatic expansion of pathway diagrams; not curated as such by hand; the effect may be indirect
Protein name: Vasodilator-stimulated phosphoprotein

Proteins and sites reported downstream:
- RHOA: Ser188 [REACH; PMID 35016500]
- VASP: Ser157 [REACH; PMID 25298072]; Ser239 [REACH; PMID 21702043]